EMBL GEMs Lentzea guizhouensis DHS C013: Murein Recycling
Organism: Lentzea guizhouensis DHS C013
24 reactions and 14 genes.
The model file names no subsystems; reactions are grouped by the subsystem or pathway that their identifiers have in BiGG, VMH, KEGG or MetaCyc, so a group may be only a fragment of its pathway.

1. D-alanine-D-alanine dipeptidase, EC 3.4.13.22
   D-Alanyl-D-alanine + H2O => 2 D-Alanine  (cytosol)
   Genes: WP_065916117.1 or WP_065918437.1

2. Murein D,D-endopeptidase (murein5px4p) (periplasm)
   H2O + Two disacharide linked murein units, pentapeptide crosslinked tetrapeptide (A2pm->D-ala) (middle of chain) => Two linked disacharide pentapeptide and tetrapeptide murein units (uncrosslinked, middle of chain)  (periplasm)
   Genes: WP_065916930.1

3. Murein D,D-endopeptidase (murein4px4px4p) (periplasm)
   H2O + Three disacharide linked murein units (tetrapeptide crosslinked tetrapeptide (A2pm->D-ala) & tetrapeptide corsslinked tetrapeptide (A2pm->D-ala)) (middle of chain) => Three disacharide linked murein units (tetrapeptide crosslinked tetrapeptide (A2pm->D-ala), one uncrosslinked tetrapaptide) (middle of chain)  (periplasm)
   Genes: WP_065916930.1

4. Murein lytic transglycosylase (murein4px4p4p) (periplasm)
   Three disacharide linked murein units (tetrapeptide crosslinked tetrapeptide (A2pm->D-ala), one uncrosslinked tetrapaptide) (middle of chain) => N-Acetyl-D-glucosamine(anhydrous)N-Acetylmuramyl-tetrapeptide + Two disacharide linked murein units, tetrapeptide corsslinked tetrapeptide (A2pm->D-ala) (middle of chain)  (periplasm)

5. GlcNAc-anhMurNAc tetrapeptide transport in via proton symport (periplasm)
   N-Acetyl-D-glucosamine(anhydrous)N-Acetylmuramyl-tetrapeptide [periplasm] + H+ [periplasm] => N-Acetyl-D-glucosamine(anhydrous)N-Acetylmuramyl-tetrapeptide [cytosol] + H+ [cytosol]

6. N-Acetyl-D-glucosamine(anhydrous)N-Acetylmuramyl-tetrapeptide amidase
   N-Acetyl-D-glucosamine(anhydrous)N-Acetylmuramyl-tetrapeptide + H2O => L-alanine-D-glutamate-meso-2,6-diaminoheptanedioate-D-alanine + N-Acetyl-D-glucosamine(anhydrous)N-Acetylmuramic acid  (cytosol)
   Genes: WP_065919842.1

7. Tetrapeptide L,D-carboxypeptidase
   L-alanine-D-glutamate-meso-2,6-diaminoheptanedioate-D-alanine + H2O => L-alanine-D-glutamate-meso-2,6-diaminoheptanedioate + D-Alanine  (cytosol)
   Genes: WP_065915443.1 or WP_065919098.1

8. UDP-N-acetylmuramate:L-alanyl-gamma-D-glutamyl-meso-diaminopimelate ligase
   L-alanine-D-glutamate-meso-2,6-diaminoheptanedioate + ATP + UDP-N-acetylmuramate => ADP + H+ + Phosphate + UDP-N-acetylmuramoyl-L-alanyl-D-gamma-glutamyl-meso-2,6-diaminopimelate  (cytosol)

9. N-Acetyl-D-glucosamine(anhydrous)N-Acetylmuramyl beta -1,4-N-acetylglucosaminidase
   N-Acetyl-D-glucosamine(anhydrous)N-Acetylmuramic acid + H2O => N-Acetyl-D-glucosamine + 1,6-anhydrous-N-Acetylmuramate  (cytosol)
   Genes: WP_065915089.1 or WP_065921018.1

10. N-acetylglucosamine kinase, EC 2.7.1.59
   N-Acetyl-D-glucosamine + ATP => N-Acetyl-D-glucosamine 6-phosphate + ADP + H+  (cytosol)

11. 1,6-anhydrous-N-Acetylmuramate kinase
   1,6-anhydrous-N-Acetylmuramate + ATP + H2O => N-acetylmuramate 6-phosphate + ADP + H+  (cytosol)
   Genes: WP_065916668.1

12. N-Acetyl-D-glucosamine(anhydrous)N-Acetylmuramyl-tetrapeptide L,D-carboxypeptidase
   N-Acetyl-D-glucosamine(anhydrous)N-Acetylmuramyl-tetrapeptide + H2O => D-Alanine + N-Acetyl-D-glucosamine(anhydrous)N-Acetylmuramyl-tripeptide  (cytosol)
   Genes: WP_065915443.1 or WP_065919098.1

13. N-Acetyl-D-glucosamine(anhydrous)N-Acetylmuramyl-tripeptide amidase
   N-Acetyl-D-glucosamine(anhydrous)N-Acetylmuramyl-tripeptide + H2O => L-alanine-D-glutamate-meso-2,6-diaminoheptanedioate + N-Acetyl-D-glucosamine(anhydrous)N-Acetylmuramic acid  (cytosol)
   Genes: WP_065919842.1

14. N-Acetyl-D-glucosamine(anhydrous)N-Acetylmuramyl-tripeptide beta -1,4-N-acetylglucosaminidase
   N-Acetyl-D-glucosamine(anhydrous)N-Acetylmuramyl-tripeptide + H2O => N-Acetyl-D-glucosamine + 1,6-anhydrous-N-Acetylmuramyl-tripeptide  (cytosol)
   Genes: WP_065915089.1 or WP_065921018.1

15. Anhydrous-N-Acetylmuramyl-tripeptide amidase
   1,6-anhydrous-N-Acetylmuramyl-tripeptide + H2O => L-alanine-D-glutamate-meso-2,6-diaminoheptanedioate + 1,6-anhydrous-N-Acetylmuramate  (cytosol)
   Genes: WP_065919842.1

16. N-Acetyl-D-glucosamine(anhydrous)N-Acetylmuramyl-tetrapeptide beta -1,4-N-acetylglucosaminidase
   N-Acetyl-D-glucosamine(anhydrous)N-Acetylmuramyl-tetrapeptide + H2O => N-Acetyl-D-glucosamine + 1,6-anhydrous-N-Acetylmuramyl-tetrapeptide  (cytosol)
   Genes: WP_065915089.1 or WP_065921018.1

17. Anhydrous-N-Acetylmuramyl-tetrapeptide amidase
   1,6-anhydrous-N-Acetylmuramyl-tetrapeptide + H2O => L-alanine-D-glutamate-meso-2,6-diaminoheptanedioate-D-alanine + 1,6-anhydrous-N-Acetylmuramate  (cytosol)
   Genes: WP_065919842.1

18. Anhydrous-N-Acetylmuramyl-tetrapeptide L,D-carboxypeptidase
   1,6-anhydrous-N-Acetylmuramyl-tetrapeptide + H2O => D-Alanine + 1,6-anhydrous-N-Acetylmuramyl-tripeptide  (cytosol)
   Genes: WP_065915443.1 or WP_065919098.1

19. Murein D,D-endopeptidase (murein4px4p) (periplasm)
   H2O + Two disacharide linked murein units, tetrapeptide corsslinked tetrapeptide (A2pm->D-ala) (middle of chain) => Two linked disacharide tetrapeptide murein units (uncrosslinked, middle of chain)  (periplasm)
   Genes: WP_065916930.1

20. Murein lytic transglycosylase (murein4p4p) (periplasm)
   Two linked disacharide tetrapeptide murein units (uncrosslinked, middle of chain) => 2 N-Acetyl-D-glucosamine(anhydrous)N-Acetylmuramyl-tetrapeptide  (periplasm)

21. Murein L,D-endopeptidase (murein5px3p) (periplasm)
   H2O + Two disacharide linked murein units, pentapeptide corsslinked tripeptide (A2pm->A2pm) (middle of chain) => Two linked disacharide pentapeptide and tripeptide murein units (uncrosslinked, middle of chain)  (periplasm)
   Genes: WP_065914580.1 or WP_065914581.1 or WP_065915149.1 or WP_065915435.1 or WP_083268884.1

22. Murein lytic transglycosylase (murein4p3p) (periplasm)
   Two linked disacharide tetrapeptide and tripeptide murein units (uncrosslinked, middle of chain) => N-Acetyl-D-glucosamine(anhydrous)N-Acetylmuramyl-tripeptide + N-Acetyl-D-glucosamine(anhydrous)N-Acetylmuramyl-tetrapeptide  (periplasm)

23. N-Acetyl-D-glucosamine(anhydrous)N-Acetylmuramyl-tripeptide amidase (periplasm)
   N-Acetyl-D-glucosamine(anhydrous)N-Acetylmuramyl-tripeptide + H2O => L-alanine-D-glutamate-meso-2,6-diaminoheptanedioate + N-Acetyl-D-glucosamine(anhydrous)N-Acetylmuramic acid  (periplasm)
   Genes: WP_065919842.1

24. Tripeptide (LalaDgluMdap) transport via ABC system (periplasm)
   ATP [cytosol] + H2O [cytosol] + L-alanine-D-glutamate-meso-2,6-diaminoheptanedioate [periplasm] => L-alanine-D-glutamate-meso-2,6-diaminoheptanedioate [cytosol] + ADP [cytosol] + H+ [cytosol] + Phosphate [cytosol]